A KEGG organism pathway
Organism: Candidatus Legionella polyplacis (Prokaryotes > Bacteria > other Gammaproteobacteria > Legionella)
The steps and any description are KEGG's general ones. This genome's genes are matched to them by orthology.

[Genes]
- CCU22_02125: hypothetical protein [K01448; EC 3.5.1.28]
- CCU22_00190: protease [K04771; EC 3.4.21.107]

This pathway is Cationic antimicrobial peptide (CAMP) resistance - Candidatus Legionella polyplacis.
KEGG pathway les01503
Class: Human Diseases > Drug resistance: antimicrobial
